Menaquinone biosynthesis in Burkholderia gladioli BSR3

Class: Quinol/quinone metabolism. Proteins placed by automatic annotation (unreviewed entries).

Sub-pathway: menaquinol from 1,4-dihydroxy-2-naphthoate
Step 2 of 2: demethylmenaquinone methyltransferase (EC 2.1.1.163); 2-methoxy-6-polyprenyl-1,4-benzoquinol methylase (EC 2.1.1.201). Genes: ubiE (bgla_1g34420, F2LBW2)
  a 2-demethylmenaquinol + S-adenosyl-L-methionine = a menaquinol + S-adenosyl-L-homocysteine + H(+) [RHEA:42640]
  a 2-methoxy-6-(all-trans-polyprenyl)benzene-1,4-diol + S-adenosyl-L-methionine = a 5-methoxy-2-methyl-3-(all-trans-polyprenyl)benzene-1,4-diol + S-adenosyl-L-homocysteine + H(+) [RHEA:28286]
